Organism: Brassica rapa
Source: MapMan bin assignment (PLAZA 5.0)

Genes assigned to this bin (2):
- BraA05t19423Z
- BraA07t31703Z

MapMan bin: RNA processing > RNA modification > thiolation > CTU1-URM1 pathway > CTU1-CTU2 tRNA thiouridylase complex > component CTU1
Identifier: 16.5.5.1.4.1
Parent bin: RNA processing > RNA modification > thiolation > CTU1-URM1 pathway > CTU1-CTU2 tRNA thiouridylase complex
